A KEGG organism pathway
Organism: Methylobacterium oryzae (Prokaryotes > Bacteria > Alphaproteobacteria > Methylobacterium)
Projected from a reference pathway through KEGG orthologs, so not all of it need apply to this organism.

[Reactions]
- di-trans,poly-cis-Undecaprenyl diphosphate => di-trans,poly-cis-Undecaprenyl phosphate. di-trans,poly-cis-Undecaprenyl diphosphate + H2O <=> di-trans,poly-cis-Undecaprenyl phosphate + Orthophosphate (R05627, EC 3.6.1.27). Catalysed by undecaprenyl-diphosphatase: uppP (MOC_3516); undecaprenyl-diphosphatase: MOC_1040.
- N-Acetyl-alpha-D-glucosaminyl-diphospho-ditrans,octacis-undecaprenol + UDP-N-acetyl-D-mannosamine => N-Acetyl-beta-D-mannosaminyl-(1->4)-N-acetyl-alpha-D-glucosaminyl-diphospho-ditrans,octacis-undecaprenol. UDP-N-acetyl-D-mannosamine + N-Acetyl-alpha-D-glucosaminyl-diphospho-ditrans,octacis-undecaprenol <=> N-Acetyl-beta-D-mannosaminyl-(1->4)-N-acetyl-alpha-D-glucosaminyl-diphospho-ditrans,octacis-undecaprenol + UDP (R06129, EC 2.4.1.187). Catalysed by N-acetylglucosaminyldiphosphoundecaprenol N-acetyl-beta-D-mannosaminyltransferase: MOC_5960, MOC_3755.

Name of this pathway: Teichoic acid biosynthesis - Methylobacterium oryzae
KEGG pathway mor00552
Class: Metabolism > Glycan biosynthesis and metabolism
